# Lipid metabolism > sphingolipid metabolism > complex sphingolipid biosynthesis > glycosylinositol phosphorylceramide (GIPC) biosynthesis

Organism: Arabidopsis thaliana
Source: MapMan bin assignment (MapMan store resource 532)

Lipid metabolism > sphingolipid metabolism > complex sphingolipid biosynthesis > glycosylinositol phosphorylceramide (GIPC) biosynthesis > inositol phosphorylceramide synthase (IPCS) (3):
- AtIPCS1 (Inositol phosphorylceramide synthase 1)
- AtIPCS3 (Inositol phosphorylceramide synthase 3)
- AtIPCS2 (Inositol phosphorylceramide synthase 2)

Lipid metabolism > sphingolipid metabolism > complex sphingolipid biosynthesis > glycosylinositol phosphorylceramide (GIPC) biosynthesis > inositol phosphorylceramide glucuronosyltransferase (IPUT1) (1):
PGSIP6

Lipid metabolism > sphingolipid metabolism > complex sphingolipid biosynthesis > glycosylinositol phosphorylceramide (GIPC) biosynthesis > GIPC mannosyltransferase (GMT1) (1):
EPC1

Lipid metabolism > sphingolipid metabolism > complex sphingolipid biosynthesis > glycosylinositol phosphorylceramide (GIPC) biosynthesis > GIPC N-acetylglucosamine transferase (GINT1) (1):
AT5G04500

Identifier: 5.4.3.3
Parent bin: Lipid metabolism > sphingolipid metabolism > complex sphingolipid biosynthesis
Child terms with annotated genes: Lipid metabolism > sphingolipid metabolism > complex sphingolipid biosynthesis > glycosylinositol phosphorylceramide (GIPC) biosynthesis > inositol phosphorylceramide synthase (IPCS) (3); Lipid metabolism > sphingolipid metabolism > complex sphingolipid biosynthesis > glycosylinositol phosphorylceramide (GIPC) biosynthesis > inositol phosphorylceramide glucuronosyltransferase (IPUT1) (1); Lipid metabolism > sphingolipid metabolism > complex sphingolipid biosynthesis > glycosylinositol phosphorylceramide (GIPC) biosynthesis > GIPC mannosyltransferase (GMT1) (1); Lipid metabolism > sphingolipid metabolism > complex sphingolipid biosynthesis > glycosylinositol phosphorylceramide (GIPC) biosynthesis > GIPC N-acetylglucosamine transferase (GINT1) (1)
